# Vasopressin-regulated water reabsorption - Desmodus rotundus (common vampire bat)
KEGG pathway dro04962
Organism: Desmodus rotundus (common vampire bat) (Eukaryotes > Animals > Mammals > Chiroptera)
Projected from a reference pathway through KEGG orthologs, so not all of it need apply to this organism.
Class: Organismal Systems > Excretory system

## Interactions and regulation (reference wiring, genes placed by orthology)
VAMP2 binds STX4.
AVP/112303673 [AVP] activates AVPR2.
AVPR2 activates GNAS/112303827 [GNAS].
GNAS/112303827 [GNAS] activates ADCY6/ADCY3/ADCY9.
ADCY6/ADCY3/ADCY9 activates 3',5'-Cyclic AMP.
3',5'-Cyclic AMP activates PRKACA/PRKACB.
PRKACA/PRKACB activates ARHGDIG/ARHGDIA/ARHGDIB and CREB1 group (CREB1, CREB3L2, CREB3L1, CREB3, CREB3L3, CREB3L4, CREB5).
PRKACA/PRKACB activates AQP2 by phosphorylation.
CREB1 group induces expression of AQP2.

## Genes
AVPR2 (112296353): vasopressin V2 receptor [K04228]
PRKACA (112301523): cAMP-dependent protein kinase catalytic subunit alpha [K04345; EC 2.7.11.11]
PRKACB (112309395): cAMP-dependent protein kinase catalytic subunit beta [K04345; EC 2.7.11.11]
GNAS (112303826): guanine nucleotide-binding protein G(s) subunit alpha isoforms XLas isoform X1 [K04632]
112303827: neuroendocrine secretory protein 55-like [K04632]
DCTN1 (112302952): dynactin subunit 1 isoform X1 [K04648]
112303673: arginine vasopressin [K05242]
AVP (112303675): arginine vasopressin [K05242]
CREB1 (112307981): cyclic AMP-responsive element-binding protein 1 isoform X1 [K05870]
NSF (112316511): vesicle-fusing ATPase [K06027; EC 3.6.4.6]
RAB5A (112309570): ras-related protein Rab-5A [K07887]
RAB5B (112319058): ras-related protein Rab-5B [K07888]
RAB5C (112298559): ras-related protein Rab-5C [K07889]
RAB11A (112311234): ras-related protein Rab-11A [K07904]
RAB11B (112305101): ras-related protein Rab-11B [K07905]
ADCY3 (112297750): adenylate cyclase type 3 [K08043; EC 4.6.1.1]
ADCY6 (112318673): adenylate cyclase type 6 isoform X1 [K08046; EC 4.6.1.1]
ADCY9 (112298360): adenylate cyclase type 9 [K08049; EC 4.6.1.1]
CREB5 (112306927): cyclic AMP-responsive element-binding protein 5 isoform X1 [K09047]
CREB3L2 (112299769): cyclic AMP-responsive element-binding protein 3-like protein 2 isoform X1 [K09048]
CREB3L1 (112303463): cyclic AMP-responsive element-binding protein 3-like protein 1 isoform X1 [K09048]
CREB3 (112304550): cyclic AMP-responsive element-binding protein 3 isoform X1 [K09048]
CREB3L3 (112312688): cyclic AMP-responsive element-binding protein 3-like protein 3 isoform X1 [K09048]
CREB3L4 (112316383): cyclic AMP-responsive element-binding protein 3-like protein 4 isoform X1 [K09048]
AQP2 (112318596): aquaporin-2 [K09865]
AQP4 (112322551): aquaporin-4 [K09866]
AQP3 (112304512): aquaporin-3 [K09876]
DYNC1H1 (112311986): cytoplasmic dynein 1 heavy chain 1 [K10413]
DYNC2H1 (112314288): LOW QUALITY PROTEIN: cytoplasmic dynein 2 heavy chain 1 [K10414]
DYNC1I2 (112305777): cytoplasmic dynein 1 intermediate chain 2 isoform X1 [K10415]
DYNC1I1 (112319860): cytoplasmic dynein 1 intermediate chain 1 isoform X1 [K10415]
DYNC1LI2 (112300837): cytoplasmic dynein 1 light intermediate chain 2 [K10416]
DYNC1LI1 (112309599): cytoplasmic dynein 1 light intermediate chain 1 [K10416]
DYNC2LI1 (112297957): cytoplasmic dynein 2 light intermediate chain 1 [K10417]
DYNLL1 (112310597): dynein light chain 1, cytoplasmic [K10418]
112315635: LOW QUALITY PROTEIN: dynein light chain 1, cytoplasmic-like [K10418]
DYNLL2 (112316366): dynein light chain 2, cytoplasmic [K10418]
DCTN2 (112319022): dynactin subunit 2 isoform X1 [K10424]
DCTN4 (112319573): dynactin subunit 4 isoform X1 [K10426]
DCTN5 (112304772): dynactin subunit 5 [K10427]
DCTN6 (112306771): dynactin subunit 6 [K10428]
ARHGDIG (112298460): rho GDP-dissociation inhibitor 3 [K12462]
ARHGDIA (112298718): rho GDP-dissociation inhibitor 1 [K12462]
ARHGDIB (112318393): rho GDP-dissociation inhibitor 2 [K12462]
STX4 (112304790): syntaxin-4 [K13502]
VAMP2 (112308568): vesicle-associated membrane protein 2 [K13504]
